A KEGG organism pathway
Organism: Colius striatus (speckled mousebird) (Eukaryotes > Animals > Birds > other Telluraves)
Derived from the reference map by orthology, which does not show that the pathway is active here.

Interactions and regulation (reference wiring, genes placed by orthology)
Key: -> activation, -| inhibition, => induced expression, =| repressed expression, --- binding, -+- dissociation, ..> indirect effect, -/- lost interaction, ... state change.
LPAR1 is linked to 1-Acyl-sn-glycerol 3-phosphate (relation type not given)
LPAR1 -> GNAI3/GNAI1
GNAI3/GNAI1 -> HRAS/KRAS/NRAS
HRAS/KRAS/NRAS -> RAF1
RAF1 -> MAP2K1/MAP2K2
MAP2K1/MAP2K2 -> MAPK1
MAPK1 -| GJA1/GJD2 (phosphorylation)
GJA1/GJD2 --- GJA1/GJD2; TJP1
GJA1 --- GJA1
EGF group (EGF, PDGFA, PDGFB, PDGFD, PDGFC) -> PDGFRA/PDGFRB
PDGFRA/PDGFRB -> GRB2; SRC
GRB2 -> SOS1/SOS2
SOS1/SOS2 -> HRAS/KRAS/NRAS
SRC -> MAP3K2
SRC ..> GJA1/GJD2
MAP3K2 -> MAP2K5
CSNK1D -> GJA1 (phosphorylation)
GJA1 --- 104554357 [TUBA]/104561203 [TUBA]; TUBB6/TUBB4B/TUBB1
CDK1 -| GJA1/GJD2 (phosphorylation)
DRD1 is linked to Dopamine (relation type not given)
DRD1 -> GNAS
GNAS -> ADCY1/ADCY7/ADCY9
ADCY1/ADCY7/ADCY9 is linked to PRKACB via 3',5'-Cyclic AMP
PRKACB ..> GJA1/GJD2
DRD2 is linked to Dopamine (relation type not given)
DRD2 -> GNAI3/GNAI1
GNAI3/GNAI1 -| ADCY1/ADCY7/ADCY9
HTR2A/HTR2B/HTR2C is linked to Serotonin (relation type not given)
HTR2A/HTR2B/HTR2C -> GNA11
GNA11 -> PLCB2/PLCB1
PLCB2/PLCB1 is linked to PRKCA/PRKCB via Diacylglycerol
PLCB2/PLCB1 is linked to ITPR1 via D-myo-Inositol 1,4,5-trisphosphate
PRKCA/PRKCB ..> GJA1/GJD2
ITPR1 is linked to PRKCA/PRKCB via Calcium cation
GRM1/GRM5 is linked to L-Glutamate (relation type not given)
GRM1/GRM5 -> GNA11
GUCY1A1/GUCY1B1/104551335 [GUCY1B] is linked to PRKG1 via 3',5'-Cyclic GMP
GUCY1A1/GUCY1B1/104551335 [GUCY1B] is linked to Nitric oxide (relation type not given)
PRKG1 ..> GJA1/GJD2

Genes
GJA1 (104559787): gap junction alpha-1 protein [K07372]
GJD2 (104559542): gap junction delta-2 protein [K07373]
LPAR1 (104559870): lysophosphatidic acid receptor 1 [K04289]
GNAI3 (104550106): guanine nucleotide-binding protein G(k) subunit alpha [K04630]
GNAI1 (104556599): guanine nucleotide-binding protein G(i) subunit alpha-1 isoform X1 [K04630]
PDGFA (104550608): platelet-derived growth factor subunit A [K04359]
PDGFB (104555158): platelet-derived growth factor subunit B [K17386]
PDGFD (104558453): platelet-derived growth factor D [K05450]
PDGFC (104560306): platelet-derived growth factor C [K05450]
EGF (104558875): pro-epidermal growth factor [K04357]
PDGFRA (104563475): platelet-derived growth factor receptor alpha [K04363; EC 2.7.10.1]
PDGFRB (104563590): platelet-derived growth factor receptor beta [K05089; EC 2.7.10.1]
GRB2 (104551694): growth factor receptor-bound protein 2 isoform X1 [K04364]
SOS1 (104555112): son of sevenless homolog 1 [K03099]
SOS2 (104563751): son of sevenless homolog 2 [K03099]
HRAS (104559677): GTPase HRas [K02833]
KRAS (104563088): GTPase KRas isoform X1 [K07827]
NRAS (104551897): GTPase NRas [K07828]
RAF1 (104559299): RAF proto-oncogene serine/threonine-protein kinase isoform X1 [K04366; EC 2.7.11.1]
MAP2K1 (104560517): dual specificity mitogen-activated protein kinase kinase 1 [K04368; EC 2.7.12.2]
MAP2K2 (104554578): dual specificity mitogen-activated protein kinase kinase 2 [K04369; EC 2.7.12.2]
MAPK1 (104552957): LOW QUALITY PROTEIN: mitogen-activated protein kinase 1-like [K04371; EC 2.7.11.24]
SRC (104562098): LOW QUALITY PROTEIN: proto-oncogene tyrosine-protein kinase Src-like [K05704; EC 2.7.10.2]
MAP3K2 (104555134): mitogen-activated protein kinase kinase kinase 2 [K04420; EC 2.7.11.25]
MAP2K5 (104555737): dual specificity mitogen-activated protein kinase kinase 5 [K04463; EC 2.7.12.2]
104554357: tubulin alpha-8 chain [K07374]
104561203: tubulin alpha-5 chain [K07374]
TUBB6 (104550888): tubulin beta-5 chain [K07375]
TUBB4B (104551870): tubulin beta-4B chain [K07375]
TUBB1 (104561484): tubulin beta-1 chain [K07375]
CSNK1D (104560540): casein kinase I isoform delta [K08959; EC 2.7.11.1]
CDK1 (104555714): cyclin-dependent kinase 1 isoform X1 [K02087; EC 2.7.11.22, 2.7.11.23]
TJP1 (104553691): tight junction protein ZO-1 isoform X1 [K05701]
DRD1 (104551934): D(1A) dopamine receptor [K04144]
GNAS (104551047): guanine nucleotide-binding protein G(s) subunit alpha [K04632]
DRD2 (104559424): D(2) dopamine receptor isoform X1 [K04145]
ADCY1 (104559934): LOW QUALITY PROTEIN: adenylate cyclase type 1-like [K08041; EC 4.6.1.1]
ADCY7 (104553421): adenylate cyclase type 7-like [K08047; EC 4.6.1.1]
ADCY9 (104562692): adenylate cyclase type 9 [K08049; EC 4.6.1.1]
PRKACB (104555809): cAMP-dependent protein kinase catalytic subunit beta isoform X1 [K04345; EC 2.7.11.11]
HTR2A (104551343): 5-hydroxytryptamine receptor 2A [K04157]
HTR2B (104557090): 5-hydroxytryptamine receptor 2B [K04157]
HTR2C (104562855): LOW QUALITY PROTEIN: 5-hydroxytryptamine receptor 2C [K04157]
GRM1 (104554555): metabotropic glutamate receptor 1 [K04603]
GRM5 (104558761): metabotropic glutamate receptor 5 [K04604]
GNA11 (104560855): guanine nucleotide-binding protein subunit alpha-11 isoform X1 [K04635]
PLCB2 (104552850): 1-phosphatidylinositol 4,5-bisphosphate phosphodiesterase beta-2-like [K05858; EC 3.1.4.11]
PLCB1 (104557540): 1-phosphatidylinositol 4,5-bisphosphate phosphodiesterase beta-1 [K05858; EC 3.1.4.11]
ITPR1 (104561079): LOW QUALITY PROTEIN: inositol 1,4,5-trisphosphate receptor type 1 [K04958]
PRKCA (104553475): protein kinase C alpha type [K02677; EC 2.7.11.13]
PRKCB (104555417): LOW QUALITY PROTEIN: protein kinase C beta type-like [K19662; EC 2.7.11.13]
GUCY1A1 (104551414): guanylate cyclase soluble subunit alpha-3 [K12318; EC 4.6.1.2]
104551335: guanylate cyclase soluble subunit beta-2-like [K12319; EC 4.6.1.2]
GUCY1B1 (104557781): guanylate cyclase soluble subunit beta-1 isoform X1 [K12319; EC 4.6.1.2]
PRKG1 (104563753): cGMP-dependent protein kinase 2 [K07376; EC 2.7.11.12]

Name of this pathway: Gap junction - Colius striatus (speckled mousebird)
KEGG pathway csti04540
Class: Cellular Processes > Cellular community - eukaryotes

Gap junctions contain intercellular channels that allow direct communication between the cytosolic compartments of adjacent cells. Each gap junction channel is formed by docking of two 'hemichannels', each containing six connexins, contributed by each neighboring cell. These channels permit the direct transfer of small molecules including ions, amino acids, nucleotides, second messengers and other metabolites between adjacent cells. Gap junctional communication is essential for many physiological events, including embryonic development, electrical coupling, metabolic transport, apoptosis, and tissue homeostasis. Communication through Gap Junction is sensitive to a variety of stimuli, including changes in the level of intracellular Ca2+, pH, transjunctional applied voltage and phosphorylation/dephosphorylation processes. This figure represents the possible activation routes of different protein kinases involved in Cx43 and Cx36 phosphorylation.
